Pentose phosphate pathway - Rhinolophus hipposideros (lesser horseshoe bat)
KEGG pathway rhii00030
Organism: Rhinolophus hipposideros (lesser horseshoe bat) (Eukaryotes > Animals > Mammals > Chiroptera)
Projected from a reference pathway through KEGG orthologs, so not all of it need apply to this organism.
Only part of this genome's gene assignments is listed here.
Class: Metabolism > Carbohydrate metabolism

The pentose phosphate pathway is a process of glucose turnover that produces NADPH as reducing equivalents and pentoses as essential parts of nucleotides. There are two different phases in the pathway. One is irreversible oxidative phase in which glucose-6P is converted to ribulose-5P by oxidative decarboxylation, and NADPH is generated. The other is reversible non-oxidative phase in which phosphorylated sugars are interconverted to generate xylulose-5P, ribulose-5P, and ribose-5P. Phosphoribosyl pyrophosphate (PRPP) formed from ribose-5P is an activated compound used in the biosynthesis of histidine and purine/pyrimidine nucleotides. This pathway map also shows the Entner-Doudoroff pathway where 6-P-gluconate is dehydrated and then cleaved into pyruvate and glyceraldehyde-3P.

Pentose phosphate pathway, oxidative phase, glucose-6P => ribulose-5P (module M00006, partly present):
1. beta-D-Glucose 6-phosphate => D-Glucono-1,5-lactone 6-phosphate. Reaction R02736 or R10907.
2. D-Glucono-1,5-lactone 6-phosphate => 6-Phospho-D-gluconate. Reaction R02035.
3. 6-Phospho-D-gluconate => D-Ribulose 5-phosphate. 6-Phospho-D-gluconate + NADP+ <=> D-Ribulose 5-phosphate + CO2 + NADPH + H+ (R01528, EC 1.1.1.44). Catalysed by 6-phosphogluconate dehydrogenase: LOC308487811 (308487811), PGD (308500454). Alternatively: 6-Phospho-D-gluconate + NAD+ <=> D-Ribulose 5-phosphate + CO2 + NADH + H+ (R10221, EC 1.1.1.343). Catalysed by 6-phosphogluconate dehydrogenase: LOC308487811, PGD.

Further reactions:
  D-Fructose 6-phosphate => D-Fructose 1,6-bisphosphate. ATP + D-Fructose 6-phosphate <=> ADP + D-Fructose 1,6-bisphosphate (R00756, EC 2.7.1.11). Catalysed by 6-phosphofructokinase 1: PFKL (308488694), PFKM (308502491), PFKP (308503050).
  D-Fructose 1,6-bisphosphate <=> D-Glyceraldehyde 3-phosphate. D-Fructose 1,6-bisphosphate <=> Glycerone phosphate + D-Glyceraldehyde 3-phosphate (R01068, EC 4.1.2.13). Catalysed by fructose-bisphosphate aldolase, class I: ALDOC (308489167), ALDOA (308493509), ALDOB (308505264).
  D-Gluconic acid => 6-Phospho-D-gluconate. ATP + D-Gluconic acid <=> ADP + 6-Phospho-D-gluconate (R01737, EC 2.7.1.12). Catalysed by gluconokinase: IDNK (308505229).
  D-Glucono-1,5-lactone => D-Gluconic acid. D-Glucono-1,5-lactone + H2O <=> D-Gluconic acid (R01519, EC 3.1.1.17). Catalysed by gluconolactonase: RGN (308494580).
